ABA biosynthesis and mediated signaling

Organism: Manihot esculenta
Source: Plant Reactome R-MES-3899368

Inferred computationally, by protein orthology, from the curated rice pathway; names of forms and residue numbers follow that pathway's proteins.

Part of: Hormone signaling, transport, and metabolism
Child pathways:
- Abscisic acid biosynthesis
- Abscisic acid (ABA) mediated signaling

Members (sub-pathways included) (30): LOC110600751, LOC110600884, LOC110601087, LOC110601374, LOC110601603, LOC110602534, LOC110603446, LOC110603726, LOC110604978, LOC110605197, LOC110605352, LOC110610442, LOC110610668, LOC110610850, LOC110611334, LOC110612754, LOC110612851, LOC110613423, LOC110613693, LOC110619526, LOC110625187, LOC110626319, LOC110628118, LOC110629381, LOC110629890, LOC122721347, Manes.01G071051.v8.1, Manes.01G168600.v8.1, Manes.11G003075.v8.1, Manes.11G023300.v8.1